Pathway: Ovarian steroidogenesis - Panthera leo (lion)
KEGG pathway plez04913
Organism: Panthera leo (lion) (Eukaryotes > Animals > Mammals > Carnivora)
Genes are placed on KEGG's reference pathway by orthology. The organism may not use every step.
Class: Organismal Systems > Endocrine system

[Interactions and regulation (reference wiring, genes placed by orthology)]
  CGA/LHB activates LHCGR.
  LHCGR activates GNAS/122215360 [GNAS].
  GNAS/122215360 [GNAS] activates ADCY1 group (ADCY1, ADCY2, ADCY3, ADCY4, ADCY5, ADCY6, ADCY7, ADCY8, ADCY9) and PLA2G4A group (PLA2G4A, PLA2G4F, PLA2G4E, PLA2G4D).
  ADCY1 group activates 3',5'-Cyclic AMP.
  3',5'-Cyclic AMP activates PRKACA/PRKACB and PLA2G4A group.
  PRKACA/PRKACB indirectly induces expression of STAR, 122202542 [CYP17A] and 122228558 [HSD3B].
  INS activates INSR.
  IGF1 activates IGF1R.
  CGA/122200557 [FSHB] activates FSHR.
  FSHR activates GNAS/122215360 [GNAS].
  PRKACA/PRKACB indirectly induces expression of 122222039 [CYP19A], HSD17B2/122223817 [AKR1C3] and HSD17B1/HSD17B7.

[Genes]
  HSD17B1 (122207156): 17beta-estradiol 17-dehydrogenase [K00044; EC 1.1.1.62]
  122228558: 3beta-hydroxy-Delta5-steroid dehydrogenase / steroid Delta-isomerase [K00070; EC 1.1.1.145, 5.3.3.1]
  ALOX5 (122201696): arachidonate 5-lipoxygenase [K00461; EC 1.13.11.34]
  122221804: cholesterol monooxygenase (side-chain-cleaving) [K00498; EC 1.14.15.6]
  122202542: steroid 17alpha-monooxygenase / 17alpha-hydroxyprogesterone deacetylase [K00512; EC 1.14.14.19, 1.14.14.32]
  122223817: aldo-keto reductase family 1 member C3 [K04119; EC 1.1.1.51, 1.1.1.188, 1.1.1.213, 1.1.1.357]
  FSHR (122216041): follicle stimulating hormone receptor [K04247]
  LHCGR (122216037): lutropin-choriogonadotropic hormone receptor [K04248]
  PRKACA (122214051): protein kinase A [K04345; EC 2.7.11.11]
  PRKACB (122227724): protein kinase A [K04345; EC 2.7.11.11]
  INS (122200535): insulin [K04526]
  INSR (122213899): insulin receptor [K04527; EC 2.7.10.1]
  GNAS (122215356): guanine nucleotide-binding protein G(s) subunit alpha [K04632]
  122215360: guanine nucleotide-binding protein G(s) subunit alpha [K04632]
  IGF1R (122221672): insulin-like growth factor 1 receptor [K05087; EC 2.7.10.1]
  122200557: follitropin subunit beta [K05250]
  IGF1 (122225002): insulin-like growth factor 1 [K05459]
  BMP15 (122229362): bone morphogenetic protein 15 [K05498]
  122221160: cytochrome P450 family 1 subfamily A1 [K07408; EC 1.14.14.1]
  122216410: cytochrome P450 family 1 subfamily B1 [K07410; EC 1.14.14.1]
  122227418: cytochrome P450 family 2 subfamily J [K07418; EC 1.14.14.1, 1.14.14.73, 1.14.14.74, 1.14.14.75]
  122222039: aromatase [K07434; EC 1.14.14.14]
  ADCY1 (122205274): adenylate cyclase 1 [K08041; EC 4.6.1.1]
  ADCY2 (122228354): adenylate cyclase 2 [K08042; EC 4.6.1.1]
  ADCY3 (122216552): adenylate cyclase 3 [K08043; EC 4.6.1.1]
  ADCY4 (122222398): adenylate cyclase 4 [K08044; EC 4.6.1.1]
  ADCY5 (122198936): adenylate cyclase 5 [K08045; EC 4.6.1.1]
  ADCY6 (122224489): adenylate cyclase 6 [K08046; EC 4.6.1.1]
  ADCY7 (122207782): adenylate cyclase 7 [K08047; EC 4.6.1.1]
  ADCY8 (122210738): adenylate cyclase 8 [K08048; EC 4.6.1.1]
  ADCY9 (122210318): adenylate cyclase 9 [K08049; EC 4.6.1.1]
  LHB (122208885): lutropin subunit beta [K08521]
  CGA (122219093): glycoprotein hormones alpha chain [K08522]
  PTGS2 (122211393): prostaglandin-endoperoxide synthase 2 [K11987; EC 1.14.99.1]
  LDLR (122213978): low-density lipoprotein receptor [K12473]
  HSD17B2 (122208492): 17beta-estradiol 17-dehydrogenase / 3alpha(17beta)-hydroxysteroid dehydrogenase (NAD+) [K13368; EC 1.1.1.62, 1.1.1.239]
  HSD17B7 (122211843): 17beta-estradiol 17-dehydrogenase / 3beta-hydroxysteroid 3-dehydrogenase [K13373; EC 1.1.1.62, 1.1.1.270]
  SCARB1 (122204165): scavenger receptor class B, member 1 [K13885]
  PLA2G4A (122212362): cytosolic phospholipase A2 [K16342; EC 3.1.1.4]
  PLA2G4F (122222140): cytosolic phospholipase A2 [K16342; EC 3.1.1.4]
  PLA2G4E (122222141): cytosolic phospholipase A2 [K16342; EC 3.1.1.4]
  PLA2G4D (122222555): cytosolic phospholipase A2 [K16342; EC 3.1.1.4]
  BMP6 (122219585): bone morphogenetic protein 6 [K16620]
  STAR (122217617): steroidogenic acute regulatory protein, mitochondrial [K16931]
